# Nucleotide excision repair - Helicovermis profundi
KEGG pathway hprf03420
Organism: Helicovermis profundi (Prokaryotes > Bacteria > Clostridia > Helicovermis)
The steps and any description are KEGG's general ones. This genome's genes are matched to them by orthology.
Class: Genetic Information Processing > Replication and repair

Nucleotide excision repair (NER) is a mechanism to recognize and repair bulky DNA damage caused by compounds, environmental carcinogens, and exposure to UV-light. In humans hereditary defects in the NER pathway are linked to at least three diseases: xeroderma pigmentosum (XP), Cockayne syndrome (CS), and trichothiodystrophy (TTD). The repair of damaged DNA involves at least 30 polypeptides within two different sub-pathways of NER known as transcription-coupled repair (TCR-NER) and global genome repair (GGR-NER). TCR refers to the expedited repair of lesions located in the actively transcribed strand of genes by RNA polymerase II (RNAP II). In GGR-NER the first step of damage recognition involves XPC-hHR23B complex together with XPE complex (in prokaryotes, uvrAB complex). The following steps of GGR-NER and TCR-NER are similar.

Genes:
- mfd (HLPR_02270): transcription-repair coupling factor [K03723; EC 5.6.2.4]
- uvrA (HLPR_07930): excinuclease ABC subunit UvrA [K03701]
- uvrB (HLPR_07920): excinuclease ABC subunit UvrB [K03702]
- uvrC (HLPR_07940): excinuclease ABC subunit UvrC [K03703]
- HLPR_11160: ATP-dependent DNA helicase [K03657; EC 5.6.2.4]
- HLPR_21770: ATP-dependent helicase [K03657; EC 5.6.2.4]
- pcrA (HLPR_21990): DNA helicase PcrA [K03657; EC 5.6.2.4]
- polA (HLPR_15050): DNA polymerase I [K02335; EC 2.7.7.7]
- ligA (HLPR_21980): NAD-dependent DNA ligase LigA [K01972; EC 6.5.1.2]
